Organism: Shewanella mangrovi. Proteins placed by automatic annotation (unreviewed entries).

Member: aldose 1-epimerase (EC 5.1.3.3). Genes: HR45_00750 (A0A094JLN2)
  alpha-D-glucose = beta-D-glucose [RHEA:10264]

Pathway: hexose metabolism (carbohydrate metabolism) in Shewanella mangrovi.
